# C5-Branched dibasic acid metabolism - Thiomicrorhabdus xiamenensis
KEGG pathway txa00660
Organism: Thiomicrorhabdus xiamenensis (Prokaryotes > Bacteria > other Gammaproteobacteria > Thiomicrorhabdus)
The steps and any description are KEGG's general ones. This genome's genes are matched to them by orthology.
Class: Metabolism > Carbohydrate metabolism

Isoleucine biosynthesis, pyruvate => 2-oxobutanoate (module M00535, partly present)
1) Pyruvate => (R)-2-Methylmalate. Reaction R07399. No gene is listed for this step.
2) (R)-2-Methylmalate <=> 2-Methylmaleate. (R)-2-Methylmalate <=> 2-Methylmaleate + H2O (R03896, EC 4.2.1.35). Catalysed by 3-isopropylmalate/(R)-2-methylmalate dehydratase large subunit: leuC (HQN79_04340); 3-isopropylmalate/(R)-2-methylmalate dehydratase small subunit: leuD (HQN79_04345).
3) 2-Methylmaleate <=> D-erythro-3-Methylmalate. 2-Methylmaleate + H2O <=> D-erythro-3-Methylmalate (R03898, EC 4.2.1.35). Catalysed by 3-isopropylmalate/(R)-2-methylmalate dehydratase large subunit: leuC; 3-isopropylmalate/(R)-2-methylmalate dehydratase small subunit: leuD.
4) D-erythro-3-Methylmalate <=> 2-Oxobutanoate. 2-Oxobutanoate + CO2 + NADH + H+ <=> D-erythro-3-Methylmalate + NAD+ (R00994, EC 1.1.1.85). Catalysed by 3-isopropylmalate dehydrogenase: leuB (HQN79_04350).

Further reactions
  Pyruvate => (S)-2-Acetolactate. (S)-2-Acetolactate + CO2 <=> 2 Pyruvate (R00226, EC 2.2.1.6). Catalysed by acetolactate synthase I/II/III large subunit: HQN79_00140, HQN79_02745, HQN79_03955; acetolactate synthase I/III small subunit: ilvN (HQN79_03960).
  Itaconate <=> Itaconyl-CoA. ATP + Itaconate + CoA <=> ADP + Orthophosphate + Itaconyl-CoA (R02404, EC 6.2.1.5). Catalysed by succinyl-CoA synthetase alpha subunit: sucD (HQN79_07165); succinyl-CoA synthetase beta subunit: sucC (HQN79_07170).
